One subsystem of Photobacterium_phosphoreum_S17_bc13_testmultiplegenomes (TheMEMOLab/SalmonMicrobialGenomeAtlas_SMGA), a genome-scale metabolic model of Photobacterium phosphoreum: 12 reactions and 7 genes.
The model file names no subsystems; reactions are grouped by the subsystem or pathway that their identifiers have in BiGG, VMH, KEGG or MetaCyc, so a group may be only a fragment of its pathway.

reaction | equation | compartment | EC | gene rule | PMID
Acetyl CoA acetyl CoA C acetyltransferase | 2 Acetyl-CoA → CoA + Acetoacetyl-CoA | cytosol | 2.3.1.9 | Photobacterium_phosphoreum_S17_bc13__testmultiplegenomes.RAST.CDS.4336 or (Photobacterium_phosphoreum_S17_bc13__testmultiplegenomes.RAST.CDS.2003 or Photobacterium_phosphoreum_S17_bc13__testmultiplegenomes.RAST.CDS.4336 or Photobacterium_phosphoreum_S17_bc13__testmultiplegenomes.RAST.CDS.2813) | -
S 3 Hydroxybutanoyl CoA NAD plus oxidoreductase | NAD+ + (S)-3-Hydroxybutanoyl-CoA ⇌ H+ + NADH + Acetoacetyl-CoA | cytosol | 1.1.1.211, 1.1.1.35 | (Photobacterium_phosphoreum_S17_bc13__testmultiplegenomes.RAST.CDS.2002 or Photobacterium_phosphoreum_S17_bc13__testmultiplegenomes.RAST.CDS.2814) or (Photobacterium_phosphoreum_S17_bc13__testmultiplegenomes.RAST.CDS.2002 or Photobacterium_phosphoreum_S17_bc13__testmultiplegenomes.RAST.CDS.2814) | -
Palmitoyl CoA oxygen 2 oxidoreductase | H+ + FAD + Palmitoyl-CoA (n-C16:0CoA) ⇌ FADH2 + Trans-Hexadec-2-enoyl-CoA | cytosol | 1.3.3.6, 1.3.8.9, 1.3.99.- | Photobacterium_phosphoreum_S17_bc13__testmultiplegenomes.RAST.CDS.28 or Photobacterium_phosphoreum_S17_bc13__testmultiplegenomes.RAST.CDS.1415 | -
Glutaryl CoA acceptor 2 3 oxidoreductase decarboxylating | H+ + FAD + Glutaryl-CoA mitochondria → CO2 + FADH2 + Crotonoyl-CoA | cytosol | 1.3.99.7 | Photobacterium_phosphoreum_S17_bc13__testmultiplegenomes.RAST.CDS.28 | -
Butanoyl CoA oxygen 2 oxidoreductase | FADH2 + Crotonoyl-CoA → H+ + FAD + Butanoyl-CoA | cytosol | 1.3.3.6, 1.3.8.1, 1.3.99.- | Photobacterium_phosphoreum_S17_bc13__testmultiplegenomes.RAST.CDS.28 | -
S 3 Hydroxybutanoyl CoA hydro lyase | (S)-3-Hydroxybutanoyl-CoA → H2O + Crotonoyl-CoA | cytosol | 4.2.1.-, 4.2.1.17, 4.2.1.55 | Photobacterium_phosphoreum_S17_bc13__testmultiplegenomes.RAST.CDS.2814 or Photobacterium_phosphoreum_S17_bc13__testmultiplegenomes.RAST.CDS.2002 | -
S 3 Hydroxybutanoyl CoA 3 epimerase | (S)-3-Hydroxybutanoyl-CoA ⇌ 3hbcoa_R | cytosol | 5.1.2.3 | Photobacterium_phosphoreum_S17_bc13__testmultiplegenomes.RAST.CDS.2002 or Photobacterium_phosphoreum_S17_bc13__testmultiplegenomes.RAST.CDS.2814 | -
Octanoyl CoA oxygen 2 oxidoreductase | H+ + FAD + Octanoyl-CoA (n-C8:0CoA) ⇌ FADH2 + Trans-Oct-2-enoyl-CoA | cytosol | 1.3.3.6, 1.3.99.-, 1.3.99.13 | Photobacterium_phosphoreum_S17_bc13__testmultiplegenomes.RAST.CDS.28 or Photobacterium_phosphoreum_S17_bc13__testmultiplegenomes.RAST.CDS.1415 | -
Lauroyl CoA acceptor 2 3 oxidoreductase | H+ + FAD + Dodecanoyl-CoA (n-C12:0CoA) ⇌ FADH2 + Trans-Dodec-2-enoyl-CoA | cytosol | 1.3.3.6, 1.3.99.-, 1.3.99.13 | Photobacterium_phosphoreum_S17_bc13__testmultiplegenomes.RAST.CDS.28 | -
Tetradecanoyl CoA acceptor 2 3 oxidoreductase | H+ + FAD + Tetradecanoyl-CoA (n-C14:0CoA) ⇌ FADH2 + Trans-Tetradec-2-enoyl-CoA | cytosol | 1.3.3.6, 1.3.99.-, 1.3.99.13 | Photobacterium_phosphoreum_S17_bc13__testmultiplegenomes.RAST.CDS.28 or Photobacterium_phosphoreum_S17_bc13__testmultiplegenomes.RAST.CDS.1415 | -
Hexanoyl CoA acceptor 2 3 oxidoreductase | H+ + FAD + Hexanoyl-CoA (n-C6:0CoA) ⇌ FADH2 + Trans-Hex-2-enoyl-CoA | cytosol | 1.3.3.6, 1.3.8.1, 1.3.99.- | Photobacterium_phosphoreum_S17_bc13__testmultiplegenomes.RAST.CDS.28 or Photobacterium_phosphoreum_S17_bc13__testmultiplegenomes.RAST.CDS.1415 | -
Decanoyl CoA acceptor 2 3 oxidoreductase | H+ + FAD + Decanoyl-CoA (n-C10:0CoA) ⇌ FADH2 + Trans-Dec-2-enoyl-CoA | cytosol | 1.3.3.6, 1.3.99.-, 1.3.99.13 | Photobacterium_phosphoreum_S17_bc13__testmultiplegenomes.RAST.CDS.28 or Photobacterium_phosphoreum_S17_bc13__testmultiplegenomes.RAST.CDS.1415 | -

Genes: Photobacterium_phosphoreum_S17_bc13__testmultiplegenomes.RAST.CDS.4336, Photobacterium_phosphoreum_S17_bc13__testmultiplegenomes.RAST.CDS.2003, Photobacterium_phosphoreum_S17_bc13__testmultiplegenomes.RAST.CDS.2813, Photobacterium_phosphoreum_S17_bc13__testmultiplegenomes.RAST.CDS.28, Photobacterium_phosphoreum_S17_bc13__testmultiplegenomes.RAST.CDS.1415, Photobacterium_phosphoreum_S17_bc13__testmultiplegenomes.RAST.CDS.2002, Photobacterium_phosphoreum_S17_bc13__testmultiplegenomes.RAST.CDS.2814

Subsystem: Fatty Acid Degradation